AGORA2 Clostridium asparagiforme DSM 15981: genome-scale metabolic model of Clostridium asparagiforme DSM 15981 (version 2.01)
AGORA2 reconstructs the metabolism of human-associated microbes: drafts from KBase/ModelSEED refined with the DEMETER pipeline (Heinken et al. 2023, PMID 36658342).

The model has 2024 reactions, 1737 metabolites and 1346 genes. Metabolites by compartment: cytosol 1270, extracellular space 467.

Subsystems (reactions, genes):
- Transport, extracellular: 486, 340
- Exchange/demand reaction: 479, 122
- Drug metabolism: 174, 5
- Glycerophospholipid metabolism: 152, 24
- Fatty acid synthesis: 89, 15
- Nucleotide interconversion: 60, 66
- Glycolysis/gluconeogenesis: 32, 61
- Cell wall biosynthesis: 31, 27
- Vitamin B12 metabolism: 26, 26
- Valine, leucine, and isoleucine metabolism: 23, 25
- Pentose phosphate pathway: 23, 67
- Glycine, serine, alanine, and threonine metabolism: 21, 37
- Peptide metabolism: 18, 9
- Pyrimidine catabolism: 18, 14
- Pyruvate metabolism: 17, 37
- Methionine and cysteine metabolism: 17, 20
- NAD metabolism: 17, 14
- Aminosugar metabolism: 16, 34
- Arginine and proline metabolism: 16, 37
- Starch and sucrose metabolism: 16, 14
- Citric acid cycle: 15, 20
- Reactions with no subsystem: 15, 19
- Pentose and glucuronate interconversions: 13, 28
- Terpenoid backbone biosynthesis: 13, 8
- Purine catabolism: 12, 31
- Pyrimidine synthesis: 12, 21
- Histidine metabolism: 12, 13
- Phenylalanine metabolism: 12, 22
- Purine synthesis: 11, 15
- Folate metabolism: 11, 11
- Glyoxylate and dicarboxylate metabolism: 11, 11
- Lysine metabolism: 10, 27
- Tryptophan metabolism: 10, 12
- CoA synthesis: 9, 8
- Alanine and aspartate metabolism: 9, 24
- Vitamin B6 metabolism: 8, 22
- Urea cycle: 6, 7
- Glutamate metabolism: 6, 17
- Galactose metabolism: 6, 13
- Thiamine metabolism: 6, 9
- Heme synthesis: 5, 5
- Fructose and mannose metabolism: 5, 13
- Nucleotide salvage pathway: 4, 3
- Vitamin B2 metabolism: 4, 6
- Plant polysaccharide degradation: 4, 3
- Inositol phosphate metabolism: 4, 3
- Unassigned: 4, 5
- Butanoate metabolism: 3, 3
- Ubiquinone and other terpenoid-quinone biosynthesis: 3, 3
- Ascorbate and aldarate metabolism: 3, 3
- Others: 3, 2
- Cholesterol metabolism: 3, 2
- Lipopolysaccharide biosynthesis: 3, 4
- Propanoate metabolism: 3, 10
- Tyrosine metabolism: 3, 11
- Methane metabolism: 2, 4
- Beta-alanine metabolism: 2, 2
- Fatty acid oxidation: 2, 3
- Biotin metabolism: 2, 3
- Benzoate degradation: 2, 3
- Nucleotide sugar metabolism: 2, 2
- tRNA Charging: 2, 2
- Stickland reaction: 2, 0
- Nitrogen metabolism: 2, 3
- ROS detoxification: 2, 3
- Bile acid metabolism: 1, 1
- Phosphonate and phosphinate metabolism: 1, 1
- Glutathione metabolism: 1, 9
- Heparan sulfate degradation: 1, 3
- Squalene and cholesterol synthesis: 1, 2
- Naphthalene degradation: 1, 1
- Aminophosphonate metabolism: 1, 2
- Oxidative phosphorylation: 1, 1
- Lipoate metabolism: 1, 2
- Biosynthesis of siderophore group nonribosomal peptides: 1, 1
- Selenoamino acid metabolism: 1, 1
- Sulfur metabolism: 1, 3

Biomass reaction biomass536: 0.0078094 acyl carrier protein + 0.029088 Peptidoglycan polymer (n subunits) + 0.50006 L-alanine + 0.0078094 S-Adenosyl-L-methionine + 0.28827 L-arginine + 0.23468 L-asparagine + 0.23468 L-aspartate + 40.1701 ATP + 0.0078094 calcium(2+) + 0.0078094 Chloride + 0.0078094 Coenzyme A + 0.0078094 Co2+ + 0.12988 CTP + 0.0078094 Cu2+ + 0.08898 L-cysteine + 0.011747 dATP + 0.011747 dCTP + 0.011747 dGTP + DNA replication + 0.011747 dTTP + 0.0078094 Flavin adenine dinucleotide oxidized + 0.0078094 Fe2+ + 0.0078094 Fe3+ + 0.25601 L-glutamine + 0.25601 L-glutamate + 0.5958 Glycine + 0.001806 glycerol teichoic acid (n=45), linked, unsubstituted + 0.001806 glycerol teichoic acid (n=45), linked, D-ala substituted + 0.001806 glycerol teichoic acid (n=45), linked, glucose substituted + 0.2091 GTP + 34.7965 Water + 0.092623 L-histidine + 0.28255 L-isoleucine + 0.0078094 potassium + 0.43866 L-leucine + 0.33355 L-lysine + 0.14934 L-methionine + 0.0078094 magnesium + 0.0078094 Mn2+ + 0.0078094 Nicotinamide adenine dinucleotide + 0.0078094 Nicotinamide adenine dinucleotide phosphate + 0.18056 L-phenylalanine + 0.21543 L-proline + Protein biosynthesis + 0.0078094 Pyridoxal 5-phosphate + 0.0078094 Riboflavin + RNA transcription + 0.2097 L-serine + 0.0078094 sulfate + 0.001885 minor teichoic acid (acetylgalactosamine glucose phosphate, n=30) + 0.24665 L-threonine + 0.055157 L-tryptophan + 0.13425 L-tyrosine + 0.029088 Undecaprenyl diphosphate + 0.001806 UDP-D-glucuronate + 0.14027 UTP + 0.4116 L-valine + 0.0078094 Zinc => 0.029088 Peptidoglycan polymer (n-1 subunits) + 40 ADP + 0.0078094 apoprotein + Produced biomass + 40 proton + 39.9922 hydrogenphosphate + 0.6024 Diphosphate